Lipoteichoic acid biosynthesis in Streptococcus downei MFe28

Class: Cell wall biogenesis. Proteins placed by automatic annotation (unreviewed entries).

Member: D-alanine--[D-alanyl-carrier protein] ligase (EC 6.2.1.54). Genes: dltA (NCTC11391_00653, A0A380JCU2)
  holo-[D-alanyl-carrier protein] + D-alanine + ATP = D-alanyl-[D-alanyl-carrier protein] + AMP + diphosphate [RHEA:55132]
Other members. Genes: dltC (NCTC11391_00655, A0A380JC81), dltD (NCTC11391_00656, A0A380JC97), dltB (NCTC11391_00654, A0A380JE02)
